Kat8
Organism: Mus musculus (translated from human by orthology)
Identifier: Q9D1P2
Protein name: Histone acetyltransferase KAT8

Regulation collected from pathway and interaction resources:
- Atm (Serine-protein kinase ATM) activates Kat8 [Lit-BM-17, PhosphoSite, REACH, SIGNOR, Sparser; PMID 15923642, 24953651, 26387537, 26784169, 27038808, 28503659]
- Kat8 (Histone acetyltransferase KAT8) acts on Kat8 [HINT, InnateDB, dbPTM, iPTMnet; PMID 21502975, 22547026, 22020126]
- Kmt2a (Histone-lysine N-methyltransferase 2A) activates Kat8 [HPRD, SIGNOR, SPIKE; PMID 15960975]
- Ar (Androgen receptor) regulates transcription of Kat8 [HTRIdb; PMID 20610535]
- Phosphorylation at Thr392 by Atm [PhosphoSite, REACH, SIGNOR, Sparser; PMID 24953651, 26387537, 26784169, 27038808, 28503659]
- Binding partners, no direction known: Msl1 [HINT, Lit-BM-17; PMID 16227571, 21217699, 22547026, 33961781, 20479123, 26186194]